Folate biosynthesis in Fusobacterium hwasookii ChDC F206
Subsystem of 1307443.5 (emmamglass/PATHGENN), a genome-scale metabolic model of Fusobacterium hwasookii ChDC F206. It holds 13 reactions and 11 genes.
The model file names no subsystems; reactions are grouped by the subsystem or pathway that their identifiers have in BiGG, VMH, KEGG or MetaCyc, so a group may be only a fragment of its pathway.
Gene identifiers with a prefix, such as fhw:RN87_10640, appear to be sequence matches in KEGG and can belong to other species.

1. Gtp 8,9-Hydrolase, EC 3.5.4.16
   H2O + GTP → Formamidopyrimidine nucleoside triphosphate + H+  (cytosol)
   Genes: fhw:RN87_10640 or fhw:RN87_01610

2. Formamidopyrimidine Nucleoside Triphosphate Amidohydrolase, EC 3.5.4.16
   H2O + Formamidopyrimidine nucleoside triphosphate ⇌ Formate + 2,5-Diaminopyrimidine nucleoside triphosphate + H+  (cytosol)
   Genes: fhw:RN87_10640 or fhw:RN87_01610

3. 2,5-Diaminopyrimidine Nucleoside Triphosphate Mutase, EC 3.5.4.16
   2,5-Diaminopyrimidine nucleoside triphosphate ⇌ 2,5-Diamino-6-(5'-triphosphoryl-3',4'-trihydroxy-2'-oxopentyl)- amino-4-oxopyrimidine  (cytosol)
   Genes: fhw:RN87_10640 or fhw:RN87_01610

4. 2-Amino-4-Hydroxy-6-(Erythro-1,2,3-Trihydroxypropyl) Dihydropteridine Triphosphate Hydrolase, EC 3.5.4.16
   2,5-Diamino-6-(5'-triphosphoryl-3',4'-trihydroxy-2'-oxopentyl)- amino-4-oxopyrimidine → 7,8-Dihydroneopterin 3'-triphosphate + H2O  (cytosol)
   Genes: fhw:RN87_10640 or fhw:RN87_01610

5. Dihydroneopterin triphosphate pyrophosphatase, EC 3.6.1.-, 3.6.1.67
   H2O + 7,8-Dihydroneopterin 3'-triphosphate → Dihydroneopterin phosphate + PPi + H+  (cytosol)
   Genes: pdag:4362423_00133

6. Dihydroneopterin Aldolase, EC 4.1.2.25
   Dihydroneopterin ⇌ Glycolaldehyde + 6-hydroxymethyl dihydropterin  (cytosol)
   Genes: fhw:RN87_01605

7. 2-amino-4-hydroxy-6-hydroxymethyldihydropteridine diphosphokinase, EC 2.7.6.3
   6-hydroxymethyl dihydropterin + ATP ⇌ 2-Amino-4-hydroxy-6-hydroxymethyl-7-8-dihydropteridinediphosphate + AMP + 2 H+  (cytosol)
   Genes: fhw:RN87_01605

8. (2-amino-4-hydroxy-7,8-dihydropteridin-6-yl)methyl-diphosphate:4-aminobenzoate 2-amino-4-hydroxydihydropteridine-6-methenyltransferase, EC 2.5.1.15
   ABEE + 2-Amino-4-hydroxy-6-hydroxymethyl-7-8-dihydropteridinediphosphate → PPi + Dihydropteroate  (cytosol)
   Genes: fhw:RN87_01600

9. 7,8-dihydrofolate synthetase, EC 6.3.2.12, 6.3.2.17
   Dihydropteroate + ATP + L-Glutamate → Dihydrofolate + ADP + Phosphate + H+  (cytosol)
   Genes: erm:EYR00_09860 or fhw:RN87_08010

10. 2-Amino-4-hydroxy-6-hydroxymethyl-7,8-dihydropteridine:4-, EC 2.5.1.15
   ABEE + 6-hydroxymethyl dihydropterin ⇌ H2O + Dihydropteroate  (cytosol)
   Genes: fhw:RN87_01600

11. Aminodeoxychorismate Synthase, EC 2.6.1.85
   L-Glutamine + Chorismate ⇌ ADC + L-Glutamate  (cytosol)
   Genes: fhw:RN87_01205 or fhw:RN87_01200

12. Aminodeoxychorismate Lyase, EC 4.1.3.38
   ADC → Pyruvate + H+ + ABEE  (cytosol)
   Genes: fnu:FN1729

13. Molybdenum Cofactor Biosynthesis Protein 1, EC 4.1.99.18
   H2O + GTP → 8-amino-2,12,12-trihydroxy-4,4a,5a,6,9,10,11,11a,12,12a-decahydro-[1,3,2]dioxaphosphinino[4',5':5,6]pyrano[3,2-g]pteridine 2-oxide + PPi + H+  (cytosol)
   Genes: peg:E5R92_02260

Genes: fhw:RN87_10640, fhw:RN87_01610, fhw:RN87_01605, fhw:RN87_01205, fhw:RN87_01200, erm:EYR00_09860, fhw:RN87_08010, pdag:4362423_00133, peg:E5R92_02260, fhw:RN87_01600, fnu:FN1729